Path2Models BMID000000140689: Xylene degradation
Organism: Uncultured termite group 1 bacterium phylotype Rs-D17
1 reaction and 2 genes.
The model assigns no subsystems; reactions are grouped by the KEGG pathway of their KEGG reaction, so a group may be only a fragment of its pathway. Arrows are two-way because the pipeline did not curate directions.

- H(+) + NADH(2-) + acetyl-CoA(4-) <=> CoA + acetaldehyde + NAD(+) in the intracellular. acetaldehyde:NAD+ oxidoreductase (CoA-acetylating) (EC 1.2.1.10), encoded by TGRD_595 or MetaCyc_GJAD_639_MONOMER.